A KEGG organism pathway
Organism: Pimephales promelas (fathead minnow) (Eukaryotes > Animals > Fishes > Cypriniformes)
Projected from a reference pathway through KEGG orthologs, so not all of it need apply to this organism.

Reactions:
- 2-trans,6-trans-Farnesal => Farnesoic acid. 2-trans,6-trans-Farnesal + NAD+ + H2O <=> Farnesoic acid + NADH + H+ (R08146, EC 1.2.1.3). Catalysed by aldehyde dehydrogenase (NAD+): aldh2.2 (120472096), aldh3a1 (120478684), aldh3a2a (120478685), aldh3a2b (120482441), aldh16a1 (120489575).
- Cholesterol => 7-Dehydrocholesterol. Cholesterol + Oxygen + NADH + H+ <=> 7-Dehydrocholesterol + NAD+ + 2 H2O (R11007, EC 1.14.19.21). Catalysed by cholesterol 7-desaturase: zgc:92275 (120490655).
- Cholesterol => 7-Dehydrocholesterol. Cholesterol + Oxygen + NADPH + H+ <=> 7-Dehydrocholesterol + NADP+ + 2 H2O (R11008, EC 1.14.19.21). Catalysed by cholesterol 7-desaturase: zgc:92275.

The pathway described above: Insect hormone biosynthesis - Pimephales promelas (fathead minnow)
KEGG pathway pprm00981
Class: Metabolism > Metabolism of terpenoids and polyketides
